signalling > receptor kinases (part 1 of 2)
Eucalyptus grandis, MapMan bin assignment (MapMan 3, Phytozome 201)

Identifier: 30.2
Parent bin: signalling
Child terms with annotated genes: signalling > receptor kinases > leucine rich repeat II (1); signalling > receptor kinases > leucine rich repeat III (43); signalling > receptor kinases > leucine rich repeat VIII (10); signalling > receptor kinases > leucine rich repeat X (1); signalling > receptor kinases > leucine rich repeat XI (881); signalling > receptor kinases > thaumatin like (1); signalling > receptor kinases > Catharanthus roseus-like RLK1 (4); signalling > receptor kinases > DUF 26 (965); signalling > receptor kinases > legume-lectin (1); signalling > receptor kinases > wheat LRK10 like (27); signalling > receptor kinases > proline extensin like (4); signalling > receptor kinases > S-locus glycoprotein like (128); signalling > receptor kinases > wall associated kinase (79); signalling > receptor kinases > crinkly like (1); signalling > receptor kinases > misc (108)

signalling > receptor kinases > leucine rich repeat II (1):
EUGRSUZ_K01602

signalling > receptor kinases > leucine rich repeat III (43):
- LOC104421410 (probable inactive receptor kinase At5g10020)
- LOC104423889 (probable inactive receptor kinase At2g26730)
- LOC104449727 (probable inactive receptor kinase At5g16590)
- EUGRSUZ_B00352
- LOC104447817 (probable inactive receptor kinase At4g23740)
- LOC104436397 (pollen receptor-like kinase 3)
- LOC104443097 (probable inactive receptor kinase At5g58300)
- LOC104425674 (leucine-rich repeat receptor-like protein kinase PXC1)
- EUGRSUZ_C01932
- LOC104451299 (inactive leucine-rich repeat receptor-like serine/threonine-protein kinase At5g24100)
- LOC104437300 (pollen receptor-like kinase 1)
- LOC104436304 (probable leucine-rich repeat receptor-like protein kinase At1g68400)
- LOC104424317 (putative kinase-like protein TMKL1)
- LOC104414610 (receptor protein kinase-like protein At4g34220)
- EUGRSUZ_G01353
- EUGRSUZ_I00762
- LOC104422330 (inactive leucine-rich repeat receptor-like serine/threonine-protein kinase At1g60630)
- LOC104424123 (pollen receptor-like kinase 3)
- LOC104425846 (probable inactive receptor kinase At1g48480)
- LOC104441685 (probable inactive receptor kinase At4g23740)
- LOC104449936 (putative kinase-like protein TMKL1)
- LOC104422166 (probable inactive receptor kinase At3g02880)
- LOC104443964 (probable inactive receptor kinase At4g23740)
- LOC104426354 (probably inactive leucine-rich repeat receptor-like protein kinase IMK2)
- LOC104452815 (probable inactive receptor kinase At2g26730)
- LOC104424464 (probable inactive receptor kinase At4g23740)
- LOC104416279 (probable leucine-rich repeat receptor-like protein kinase At1g68400)
- LOC104420970 (probable inactive receptor kinase At5g58300)
- EUGRSUZ_H01783
- LOC104453587 (inactive leucine-rich repeat receptor-like serine/threonine-protein kinase At1g60630)
- LOC104445511 (receptor protein kinase-like protein ZAR1)
- LOC104437274 (probable LRR receptor-like serine/threonine-protein kinase At4g31250)
- LOC104438484 (probable inactive receptor kinase At2g26730)
- LOC104447867 (probable inactive receptor kinase At5g67200)
- LOC104422120 (receptor protein kinase-like protein ZAR1)
- LOC104426284 (inactive leucine-rich repeat receptor-like serine/threonine-protein kinase At1g60630)
- EUGRSUZ_K02865
- EUGRSUZ_K02862
- LOC104432773 (probable inactive receptor kinase At5g58300)
- LOC104430222 (uncharacterized LOC104430222)
- EUGRSUZ_I00788
- LOC104422119 (receptor protein kinase-like protein ZAR1)
- LOC104455704 (probable leucine-rich repeat receptor-like protein kinase At1g68400)

signalling > receptor kinases > leucine rich repeat VIII (10):
EUGRSUZ_F04306, EUGRSUZ_K01786, EUGRSUZ_K01728, EUGRSUZ_L00813, LOC104425462, EUGRSUZ_L03075, EUGRSUZ_F01333, EUGRSUZ_F01303, EUGRSUZ_F01347, LOC104429962

signalling > receptor kinases > leucine rich repeat X (1):
EUGRSUZ_G02950

signalling > receptor kinases > leucine rich repeat XI (881):
EUGRSUZ_F00281, EUGRSUZ_E01867, EUGRSUZ_F00522, EUGRSUZ_A00577, LOC104441614, EUGRSUZ_C03972, EUGRSUZ_F00662, EUGRSUZ_F02421, EUGRSUZ_C03755, LOC104455201, EUGRSUZ_E02032, EUGRSUZ_E01372, EUGRSUZ_C03926, EUGRSUZ_B00676, EUGRSUZ_J01781, LOC104440588, LOC104427511, LOC108959421, EUGRSUZ_F00068, LOC104439392, LOC104451900, LOC104449212, EUGRSUZ_K02588, EUGRSUZ_G00600, EUGRSUZ_D01545,
EUGRSUZ_H00985, EUGRSUZ_E01853, EUGRSUZ_F00060, EUGRSUZ_G00672, XM_030636141.1, EUGRSUZ_B00019, EUGRSUZ_G03347, LOC104451973, EUGRSUZ_L02820, XM_030627080.1, LOC108955936, EUGRSUZ_F00702, EUGRSUZ_K00063, LOC104455899, EUGRSUZ_C01847, LOC104452277, EUGRSUZ_G00764, EUGRSUZ_E02194, EUGRSUZ_K00624, LOC104416371, LOC104438417, LOC104420758, LOC104437806, EUGRSUZ_F00282, LOC104416606,
EUGRSUZ_C04402, EUGRSUZ_J02998, EUGRSUZ_A00585, EUGRSUZ_F00678, LOC104417869, EUGRSUZ_L00983, EUGRSUZ_L00665, EUGRSUZ_I01932, EUGRSUZ_L02020, EUGRSUZ_H01441, EUGRSUZ_K01167, EUGRSUZ_I00416, LOC104434165, LOC104437784, EUGRSUZ_L00425, EUGRSUZ_F00615, EUGRSUZ_G01566, EUGRSUZ_J03095, EUGRSUZ_E01397, EUGRSUZ_E04282, LOC104429424, EUGRSUZ_K00644, LOC104416605, EUGRSUZ_F02114, LOC104425016,
EUGRSUZ_L00821, EUGRSUZ_C01554, EUGRSUZ_L00930, EUGRSUZ_I02256, EUGRSUZ_F02122, EUGRSUZ_F00574, LOC104420142, EUGRSUZ_E00241, EUGRSUZ_C03679, EUGRSUZ_F00706, EUGRSUZ_C04421, LOC104414076, LOC108957060, EUGRSUZ_A01341, LOC104455521, EUGRSUZ_L00370, EUGRSUZ_F00292, EUGRSUZ_L03115, LOC104423934, LOC104443726, LOC104439615, EUGRSUZ_L02928, EUGRSUZ_G01158, EUGRSUZ_B01034, LOC108953960,
EUGRSUZ_B02903, EUGRSUZ_C01183, LOC104436227, LOC104451895, EUGRSUZ_K00638, EUGRSUZ_F00696, EUGRSUZ_C04300, LOC104447347, EUGRSUZ_J01786, LOC104450032, EUGRSUZ_C04317, EUGRSUZ_E04068, LOC104455714, EUGRSUZ_G00662, LOC104447540, EUGRSUZ_I00485, EUGRSUZ_L00309, EUGRSUZ_H02517, EUGRSUZ_G02274, LOC104451759, LOC104440101, EUGRSUZ_A02771, EUGRSUZ_C00631, LOC104450649, EUGRSUZ_E03344,
EUGRSUZ_E01374, EUGRSUZ_E03143, EUGRSUZ_E01370, EUGRSUZ_K00622, EUGRSUZ_B00685, LOC104423936, EUGRSUZ_C01339, LOC104455900, LOC104416402, EUGRSUZ_F02424, EUGRSUZ_E02515, EUGRSUZ_F00053, EUGRSUZ_D00120, EUGRSUZ_C01354, EUGRSUZ_F03308, EUGRSUZ_A01349, LOC104443517, EUGRSUZ_K00639, EUGRSUZ_G02136, EUGRSUZ_H03382, EUGRSUZ_F00701, LOC104435654, EUGRSUZ_C01185, EUGRSUZ_H03228, LOC104429942,
LOC104448094, LOC104446222, EUGRSUZ_C01822, LOC104427103, EUGRSUZ_E04291, EUGRSUZ_F02601, LOC104417053, EUGRSUZ_K02103, LOC104455342, EUGRSUZ_K00646, EUGRSUZ_E04279, LOC104424351, EUGRSUZ_G01169, LOC104422296, EUGRSUZ_J01785, EUGRSUZ_I00302, LOC104449213, EUGRSUZ_H00947, LOC104443040, LOC104443042, LOC108958117, EUGRSUZ_B01960, EUGRSUZ_F04082, LOC104418673, EUGRSUZ_A00621,
XM_030638855.1, LOC104440324, EUGRSUZ_H03468, LOC104452037, LOC104416367, LOC104436018, LOC104432400, EUGRSUZ_L02350, EUGRSUZ_E01371, EUGRSUZ_L03225, EUGRSUZ_C04078, LOC104442654, LOC104453653, EUGRSUZ_C04054, EUGRSUZ_I01928, EUGRSUZ_A00570, LOC108957576, LOC104418204, LOC104440297, EUGRSUZ_F00297, EUGRSUZ_F00700, EUGRSUZ_G01156, LOC104416294, EUGRSUZ_F00709, LOC104421413,
XM_030654143.1, EUGRSUZ_D01557, EUGRSUZ_C01539, EUGRSUZ_C03683, EUGRSUZ_L00468, EUGRSUZ_A01034, LOC104455207, LOC104438986, LOC104419426, EUGRSUZ_H03383, EUGRSUZ_J00480, EUGRSUZ_E04266, LOC104416290, LOC104420845, EUGRSUZ_G02140, EUGRSUZ_I00356, LOC104429055, LOC104415446, LOC104446468, EUGRSUZ_F00517, LOC104438944, LOC104448802, EUGRSUZ_C03754, LOC104424858, EUGRSUZ_L01995,
EUGRSUZ_C01556, LOC104421170, EUGRSUZ_C01565, LOC104439687, LOC104416904, LOC104451801, LOC104456064, EUGRSUZ_L01229, LOC104447723, EUGRSUZ_E01380, EUGRSUZ_B02581, LOC104446228, EUGRSUZ_G00995, LOC104420193, EUGRSUZ_G00395, EUGRSUZ_H00987, LOC104421544, EUGRSUZ_L01824, EUGRSUZ_C03758, EUGRSUZ_K01060, EUGRSUZ_F01796, EUGRSUZ_A01351, LOC108960869, EUGRSUZ_C02327, EUGRSUZ_G02099,
LOC104420853, EUGRSUZ_L00831, LOC104427695, LOC104455353, EUGRSUZ_C04075, LOC104428894, LOC104428222, LOC104456653, LOC104446359, LOC104455073, EUGRSUZ_L00585, LOC104434180, LOC104455256, LOC104438655, LOC104441765, EUGRSUZ_L03209, EUGRSUZ_C03748, EUGRSUZ_F00291, LOC104449097, EUGRSUZ_B00681, EUGRSUZ_A00706, EUGRSUZ_C03740, EUGRSUZ_G01178, LOC104417828, EUGRSUZ_G02273,
LOC104430149, LOC104451246, EUGRSUZ_F00532, EUGRSUZ_A00620, EUGRSUZ_A00575, EUGRSUZ_L02010, EUGRSUZ_G02120, EUGRSUZ_G00734, EUGRSUZ_C00974, LOC104414816, EUGRSUZ_F02410, LOC104449063, EUGRSUZ_F04077, EUGRSUZ_F02414, EUGRSUZ_L03146, EUGRSUZ_L00863, EUGRSUZ_I00367, EUGRSUZ_F04396, LOC104419680, LOC104455905, LOC104442291, EUGRSUZ_C01543, EUGRSUZ_K00259, EUGRSUZ_I02248, EUGRSUZ_F00316,
EUGRSUZ_B01863, EUGRSUZ_C01475, LOC104438728, LOC104428327, EUGRSUZ_L02375, EUGRSUZ_K00641, EUGRSUZ_K02406, EUGRSUZ_L00586, EUGRSUZ_E04263, LOC104452350, LOC104445906, EUGRSUZ_L00181, LOC104450674, LOC104435656, EUGRSUZ_C00993, EUGRSUZ_A00564, LOC104450670, EUGRSUZ_C04070, EUGRSUZ_F00608, EUGRSUZ_L00204, EUGRSUZ_A00565, EUGRSUZ_C03742, LOC104435300, EUGRSUZ_D01571, EUGRSUZ_K00640,
EUGRSUZ_G00750, LOC104425909, EUGRSUZ_F04081, LOC108960309, EUGRSUZ_F00663, LOC104435060, EUGRSUZ_C01355, EUGRSUZ_G00758, LOC104451187, LOC104446227, LOC104451854, EUGRSUZ_C04068, LOC104451896, LOC104420216, EUGRSUZ_I00470, LOC104452385, EUGRSUZ_C03942, EUGRSUZ_C04286, LOC104450734, EUGRSUZ_L02485, LOC104442994, EUGRSUZ_H00992, EUGRSUZ_G03336, LOC104416366, LOC108956766,
EUGRSUZ_L00464, LOC104446579, EUGRSUZ_I00468, EUGRSUZ_F00516, LOC104455453, EUGRSUZ_F01162, EUGRSUZ_I01923, LOC104426248, EUGRSUZ_H00660, LOC104426591, EUGRSUZ_F00675, EUGRSUZ_G01172, EUGRSUZ_E04369, LOC104451977, LOC104428219, LOC104420673, EUGRSUZ_G01159, LOC104433715, LOC104427683, EUGRSUZ_K00629, EUGRSUZ_F00576, EUGRSUZ_C04297, EUGRSUZ_L00483, EUGRSUZ_G01166, EUGRSUZ_G01144,
LOC104438201, LOC104453427, EUGRSUZ_B01867, XM_030652805.1, EUGRSUZ_C01825, LOC104447548, LOC104451710, LOC104423803, LOC104449099, EUGRSUZ_C01316, EUGRSUZ_I02251, LOC104455638, EUGRSUZ_E00238, EUGRSUZ_G03156, LOC104416365, EUGRSUZ_F00286, LOC104416363, LOC104455331, EUGRSUZ_C04306, EUGRSUZ_L00207, EUGRSUZ_C03930, EUGRSUZ_G02367, EUGRSUZ_E02505, EUGRSUZ_G02054, LOC108954038,
EUGRSUZ_K00632, EUGRSUZ_A00579, LOC104417146, LOC104446769, EUGRSUZ_E04372, LOC104427688, LOC104450751, LOC104455208, EUGRSUZ_A00090, EUGRSUZ_K00004, EUGRSUZ_K00633, EUGRSUZ_H00978, EUGRSUZ_E01227, EUGRSUZ_C01832, EUGRSUZ_F02120, LOC104418966, EUGRSUZ_E04368, EUGRSUZ_H04981, LOC104434383, LOC104420332, EUGRSUZ_F00285, LOC104429303, EUGRSUZ_B00674, EUGRSUZ_C01503, LOC104434669,
EUGRSUZ_L00172, EUGRSUZ_E04272, LOC104420217, EUGRSUZ_A00587, EUGRSUZ_G01972, EUGRSUZ_D00237, EUGRSUZ_L00475, LOC104439601, EUGRSUZ_F00682, LOC104433520, EUGRSUZ_L03591, EUGRSUZ_L00223, EUGRSUZ_G00848, LOC104455463, LOC104450377, EUGRSUZ_L02764, EUGRSUZ_F00699, EUGRSUZ_L01192, EUGRSUZ_A00698, EUGRSUZ_L01994, EUGRSUZ_C04305, EUGRSUZ_F04084, LOC104416289, EUGRSUZ_C02704, EUGRSUZ_C04290,
EUGRSUZ_K00621, EUGRSUZ_G02053, EUGRSUZ_H02844, LOC104439268, EUGRSUZ_J02813, EUGRSUZ_K01593, EUGRSUZ_B00536, EUGRSUZ_I01762, LOC104446802, EUGRSUZ_G00747, LOC104455163, EUGRSUZ_L00313, EUGRSUZ_F01797, EUGRSUZ_K00256, EUGRSUZ_G01149, EUGRSUZ_I00477, EUGRSUZ_L00872, LOC104423830, LOC108957825, EUGRSUZ_E04285, LOC104418177, LOC104455423, LOC104422237, EUGRSUZ_F03845, EUGRSUZ_F00569,
LOC104439051, EUGRSUZ_G01747, LOC108956907, LOC104420684, LOC104451255, EUGRSUZ_I00219, LOC104423686, EUGRSUZ_B00018, LOC104455223, EUGRSUZ_C03675, EUGRSUZ_L02095, EUGRSUZ_C01826, EUGRSUZ_L01857, EUGRSUZ_C03677, LOC104443047, EUGRSUZ_G01649, EUGRSUZ_C00970, LOC104455552, LOC104451805, EUGRSUZ_C04312, EUGRSUZ_F00665, LOC108959120, LOC104428331, LOC104426973, EUGRSUZ_G01237,
EUGRSUZ_F03146, EUGRSUZ_A00704, LOC104443697, LOC104435516, LOC104440594, EUGRSUZ_C04320, LOC104451892, EUGRSUZ_G01164, LOC104445644, LOC104434494, LOC104439602, LOC104423182, EUGRSUZ_F00311, EUGRSUZ_C00966, EUGRSUZ_L01242, EUGRSUZ_E01238, EUGRSUZ_F02415, LOC104455044, LOC104438940, EUGRSUZ_A00728, LOC104436558, EUGRSUZ_L03069, EUGRSUZ_E04289, LOC104451186, LOC104416369,
EUGRSUZ_C00989, LOC104452386, LOC104441547, LOC104427555, EUGRSUZ_L00178, LOC104449255, EUGRSUZ_K02378, EUGRSUZ_L00381, EUGRSUZ_I00366, EUGRSUZ_B00686, EUGRSUZ_F00579, EUGRSUZ_F02121, LOC104455123, LOC104451291, EUGRSUZ_H02353, EUGRSUZ_A01354, LOC104439832, LOC104420133, LOC104451972, LOC104423831, EUGRSUZ_A00560, XM_030638119.1, EUGRSUZ_F02590, LOC104436129, EUGRSUZ_H02383,
EUGRSUZ_H04836, LOC104421193, LOC104442009, LOC104449832, EUGRSUZ_C03933, EUGRSUZ_F00066, EUGRSUZ_C00968, LOC104436563, EUGRSUZ_L00480, EUGRSUZ_L00303, EUGRSUZ_F00693, EUGRSUZ_H04984, LOC104442337, EUGRSUZ_L01680, EUGRSUZ_G02130, LOC104417009, EUGRSUZ_I00657, EUGRSUZ_K00002, EUGRSUZ_F00564, LOC104446395, EUGRSUZ_B01950, EUGRSUZ_E02192, LOC104442520, EUGRSUZ_F02782, EUGRSUZ_K00637,
EUGRSUZ_H02723, LOC108956817, LOC104439264, LOC104427673, EUGRSUZ_J03001, EUGRSUZ_C04405, LOC104445913, LOC104455919, LOC104436557, EUGRSUZ_D01551, LOC104445909, LOC104436556, LOC104424124, LOC104416377, LOC104438943, LOC104420438, LOC104422295, LOC104440437, LOC104443039, LOC108960308, EUGRSUZ_K00645, LOC104429346, EUGRSUZ_L01837, LOC104432945, EUGRSUZ_E02525,
LOC104442293, LOC104440858, EUGRSUZ_F02118, EUGRSUZ_G03163, EUGRSUZ_C03318, LOC104451963, LOC104428669, LOC104428564, LOC104414057, LOC104453019, EUGRSUZ_L00469, LOC104453022, EUGRSUZ_C03670, EUGRSUZ_F02341, EUGRSUZ_H04970, LOC104434819, EUGRSUZ_L01986, EUGRSUZ_A01334, EUGRSUZ_C04416, EUGRSUZ_C00565, EUGRSUZ_G01167, EUGRSUZ_A02426, EUGRSUZ_F00654, EUGRSUZ_L03058, LOC104455903,
EUGRSUZ_C03737, LOC104451099, EUGRSUZ_C04318, LOC104455573, EUGRSUZ_A00583, LOC104417877, LOC104450779, LOC104428205, XM_030637889.1, LOC104432560, EUGRSUZ_B00683, EUGRSUZ_H02329, EUGRSUZ_E01379, LOC104420266, LOC104423738, XM_030623725.1, LOC104449665, LOC104439562, LOC104423832, EUGRSUZ_L00196, LOC104452161, EUGRSUZ_I00178, LOC104429627, LOC104428329, EUGRSUZ_K02403,
LOC104433399, EUGRSUZ_L03727, LOC104420729, EUGRSUZ_L00487, EUGRSUZ_F01338, LOC104419681, LOC104429347, LOC104420290, EUGRSUZ_H00707, EUGRSUZ_E03337, LOC104434541, EUGRSUZ_C04412, EUGRSUZ_L02824, EUGRSUZ_C00630, EUGRSUZ_F00527, EUGRSUZ_K02155, EUGRSUZ_L00692, EUGRSUZ_L02094, EUGRSUZ_L00080, LOC104434236, EUGRSUZ_A01345, EUGRSUZ_F00295, EUGRSUZ_G00748, LOC104420606, EUGRSUZ_D01548,
EUGRSUZ_C01352, LOC104445973, LOC104427575, LOC104443032, LOC104439289, LOC104445970, LOC104446764, EUGRSUZ_C04303, EUGRSUZ_F00606, EUGRSUZ_D00567, EUGRSUZ_E01447, LOC104437663, EUGRSUZ_G00735, LOC104453290, EUGRSUZ_L00929, LOC104429301, EUGRSUZ_B02930, EUGRSUZ_G02123, EUGRSUZ_L00514, XM_030648268.1, EUGRSUZ_B03478, EUGRSUZ_A01032, EUGRSUZ_F02779, EUGRSUZ_H00959, XM_030633947.1,
EUGRSUZ_C00560, LOC104439708, EUGRSUZ_F00289, LOC104426213, EUGRSUZ_C04282, LOC108959439, EUGRSUZ_K01731, LOC104427692, LOC104436809, EUGRSUZ_C01403, EUGRSUZ_C03523, LOC104452552, EUGRSUZ_L01381, LOC104445695, EUGRSUZ_C00981, LOC104448471, EUGRSUZ_J03096, EUGRSUZ_L02633, EUGRSUZ_H01046, EUGRSUZ_L02210, EUGRSUZ_E01229, LOC104449000, LOC104451674, EUGRSUZ_E03933, LOC104455968,
LOC104451114, LOC104455205, EUGRSUZ_K00627, EUGRSUZ_C04311, EUGRSUZ_A01340, LOC104453141, LOC104439042, LOC104451000, EUGRSUZ_F00571, LOC104416360, EUGRSUZ_E01837, EUGRSUZ_K00626, LOC104428218, EUGRSUZ_C01824, EUGRSUZ_K02153, EUGRSUZ_B00682, EUGRSUZ_C03925, EUGRSUZ_A02430, EUGRSUZ_C03938, EUGRSUZ_F00660, LOC104440808, LOC104446727, LOC104432656, EUGRSUZ_G00190, EUGRSUZ_C01424,
EUGRSUZ_L02368, EUGRSUZ_L00299, LOC104451944, LOC104419153, EUGRSUZ_C03686, EUGRSUZ_F00560, EUGRSUZ_A02432, LOC104417145, LOC104451887, EUGRSUZ_B02701, EUGRSUZ_F00511, EUGRSUZ_E01224, LOC104422119, LOC104453605, LOC104445930, LOC104435657, EUGRSUZ_K02366, LOC104451941, LOC104455215, LOC104451798, EUGRSUZ_G03050, EUGRSUZ_F00731, LOC104427173, LOC104451828, LOC108956918,
EUGRSUZ_F04393, LOC104431253, LOC104454622, LOC104452298, EUGRSUZ_C03671, EUGRSUZ_C01345, LOC108960307, EUGRSUZ_B02130, EUGRSUZ_C01408, LOC104446735, LOC104431399, LOC104426215, LOC104449617, EUGRSUZ_L00201, LOC104456642, EUGRSUZ_G03160, LOC104430593, EUGRSUZ_F00048, EUGRSUZ_G02127, EUGRSUZ_I00550, EUGRSUZ_C00264, LOC104453831, EUGRSUZ_F00684, EUGRSUZ_F00688, EUGRSUZ_F02115,
EUGRSUZ_L00617, LOC104427108, LOC104422702, LOC104451109, LOC104451853, LOC104442522, LOC104452274, EUGRSUZ_H02618, LOC104455043, EUGRSUZ_C03285, EUGRSUZ_A00700, LOC104447256, EUGRSUZ_A00695, EUGRSUZ_L00515, EUGRSUZ_C03330, EUGRSUZ_G01180, EUGRSUZ_G03054, EUGRSUZ_I00181, LOC104435658, LOC104436983, EUGRSUZ_G01971, EUGRSUZ_L00610, EUGRSUZ_J03004, EUGRSUZ_K02104, EUGRSUZ_C04407,
LOC104428330, EUGRSUZ_L01907, LOC104455531, EUGRSUZ_K02381, EUGRSUZ_G02060, LOC104416291, EUGRSUZ_C01828, LOC104453034, LOC104428210, EUGRSUZ_L03167, EUGRSUZ_G03161, LOC104419674, EUGRSUZ_A00593, EUGRSUZ_C00053, LOC108958301, EUGRSUZ_F04321, EUGRSUZ_L00324, EUGRSUZ_G02124, LOC104451939, XM_030638759.1, EUGRSUZ_F00657, EUGRSUZ_C01547, LOC104449019, EUGRSUZ_F00704, LOC104451933,
EUGRSUZ_B01865, EUGRSUZ_G00739, EUGRSUZ_K02404, LOC104440682, LOC104424125, EUGRSUZ_C01820, EUGRSUZ_C03678, EUGRSUZ_F00674, LOC104419094, EUGRSUZ_C04112, LOC104455068, LOC104454310, LOC108953972, LOC104436226, EUGRSUZ_F00689, EUGRSUZ_F00047, LOC108956318, LOC108959593, LOC104436559, LOC104455220, EUGRSUZ_H02669, EUGRSUZ_C01429, EUGRSUZ_C04080, LOC104451806, EUGRSUZ_A01344,
EUGRSUZ_G03052, LOC104455927, EUGRSUZ_F00570, EUGRSUZ_E01674, LOC104445969, EUGRSUZ_H04985

signalling > receptor kinases > thaumatin like (1):
LOC104441872

signalling > receptor kinases > Catharanthus roseus-like RLK1 (4):
LOC104424444, EUGRSUZ_L01811, LOC104428373, LOC104442122

signalling > receptor kinases > DUF 26 (965):
EUGRSUZ_A00554 EUGRSUZ_A01482 EUGRSUZ_A01745 EUGRSUZ_A01752 EUGRSUZ_A01759 EUGRSUZ_A01762 EUGRSUZ_A01764 EUGRSUZ_A01935 EUGRSUZ_A01943 EUGRSUZ_A01944 EUGRSUZ_A01946 EUGRSUZ_A02271 EUGRSUZ_B00256 EUGRSUZ_B00258 EUGRSUZ_B00269 EUGRSUZ_B00273 EUGRSUZ_B00274 EUGRSUZ_B00278 EUGRSUZ_B00282 EUGRSUZ_B00288 EUGRSUZ_B00289 EUGRSUZ_B00752 EUGRSUZ_B00766 EUGRSUZ_B00775 EUGRSUZ_B00781
EUGRSUZ_B00782 EUGRSUZ_B00790 EUGRSUZ_B00791 EUGRSUZ_B00793 EUGRSUZ_B00801 EUGRSUZ_B00809 EUGRSUZ_B00810 EUGRSUZ_B00814 EUGRSUZ_B00894 EUGRSUZ_B00900 EUGRSUZ_B00917 EUGRSUZ_B00960 EUGRSUZ_B01045 EUGRSUZ_B01047 EUGRSUZ_B01124 EUGRSUZ_B01363 EUGRSUZ_B01620 EUGRSUZ_B01621 EUGRSUZ_B02604 EUGRSUZ_B02605 EUGRSUZ_B02606 EUGRSUZ_B02828 EUGRSUZ_B02830 EUGRSUZ_B02831 EUGRSUZ_B02835
EUGRSUZ_B02839 EUGRSUZ_B02847 EUGRSUZ_B02979 EUGRSUZ_B02984 EUGRSUZ_B02986 EUGRSUZ_B02996 EUGRSUZ_B03650 EUGRSUZ_C00047 EUGRSUZ_C00048 EUGRSUZ_C00387 EUGRSUZ_C00389 EUGRSUZ_C00390 EUGRSUZ_C00397 EUGRSUZ_C01125 EUGRSUZ_C01757 EUGRSUZ_C02356 EUGRSUZ_C02364 EUGRSUZ_C02379 EUGRSUZ_C02382 EUGRSUZ_C02772 EUGRSUZ_C02809 EUGRSUZ_C04326 EUGRSUZ_C04328 EUGRSUZ_C04329 EUGRSUZ_C04344
EUGRSUZ_C04345 EUGRSUZ_C04351 EUGRSUZ_C04352 EUGRSUZ_C04356 EUGRSUZ_C04358 EUGRSUZ_C04359 EUGRSUZ_C04360 EUGRSUZ_C04365 EUGRSUZ_C04367 EUGRSUZ_C04369 EUGRSUZ_D00419 EUGRSUZ_D00441 EUGRSUZ_D00446 EUGRSUZ_D00447 EUGRSUZ_D00453 EUGRSUZ_D00454 EUGRSUZ_D00778 EUGRSUZ_D00785 EUGRSUZ_D00792 EUGRSUZ_D00793 EUGRSUZ_D00802 EUGRSUZ_D00821 EUGRSUZ_D00824 EUGRSUZ_D00828 EUGRSUZ_D00834
EUGRSUZ_D00838 EUGRSUZ_D00841 EUGRSUZ_D00843 EUGRSUZ_D00846 EUGRSUZ_D00886 EUGRSUZ_D00889 EUGRSUZ_D00890 EUGRSUZ_D00891 EUGRSUZ_D00896 EUGRSUZ_D00897 EUGRSUZ_D00899 EUGRSUZ_D00901 EUGRSUZ_D00903 EUGRSUZ_D00905 EUGRSUZ_D00906 EUGRSUZ_D00907 EUGRSUZ_D00910 EUGRSUZ_D00914 EUGRSUZ_D00918 EUGRSUZ_D00919 EUGRSUZ_D00922 EUGRSUZ_D00925 EUGRSUZ_E00499 EUGRSUZ_E00507 EUGRSUZ_E01789
EUGRSUZ_E01821 EUGRSUZ_E01822 EUGRSUZ_E01827 EUGRSUZ_E01830 EUGRSUZ_E01919 EUGRSUZ_E01920 EUGRSUZ_E02437 EUGRSUZ_E02438 EUGRSUZ_E02440 EUGRSUZ_E02443 EUGRSUZ_E02445 EUGRSUZ_E02447 EUGRSUZ_E02844 EUGRSUZ_E02984 EUGRSUZ_E02986 EUGRSUZ_E02992 EUGRSUZ_E02998 EUGRSUZ_E02999 EUGRSUZ_E03002 EUGRSUZ_E03004 EUGRSUZ_E03008 EUGRSUZ_E03013 EUGRSUZ_E03019 EUGRSUZ_E03024 EUGRSUZ_E03026
EUGRSUZ_E03027 EUGRSUZ_E03028 EUGRSUZ_E03044 EUGRSUZ_E03045 EUGRSUZ_E03049 EUGRSUZ_E03054 EUGRSUZ_E03055 EUGRSUZ_E03056 EUGRSUZ_E03122 EUGRSUZ_E03455 EUGRSUZ_E03457 EUGRSUZ_E03459 EUGRSUZ_E03576 EUGRSUZ_E03580 EUGRSUZ_E03585 EUGRSUZ_E03589 EUGRSUZ_E03617 EUGRSUZ_E03619 EUGRSUZ_E03634 EUGRSUZ_E03635 EUGRSUZ_E03638 EUGRSUZ_E03648 EUGRSUZ_E03649 EUGRSUZ_E03655 EUGRSUZ_E03656
EUGRSUZ_E03660 EUGRSUZ_E03662 EUGRSUZ_E03663 EUGRSUZ_E03664 EUGRSUZ_E03670 EUGRSUZ_E03718 EUGRSUZ_E03719 EUGRSUZ_E03724 EUGRSUZ_E03726 EUGRSUZ_E03731 EUGRSUZ_E03732 EUGRSUZ_E03734 EUGRSUZ_E03738 EUGRSUZ_E03739 EUGRSUZ_E03740 EUGRSUZ_E03745 EUGRSUZ_E03750 EUGRSUZ_E03757 EUGRSUZ_E03761 EUGRSUZ_E03766 EUGRSUZ_E03767 EUGRSUZ_E03773 EUGRSUZ_E03779 EUGRSUZ_E03785 EUGRSUZ_E03786
EUGRSUZ_E03787 EUGRSUZ_E03789 EUGRSUZ_E03792 EUGRSUZ_E04087 EUGRSUZ_E04125 EUGRSUZ_E04126 EUGRSUZ_E04128 EUGRSUZ_E04129 EUGRSUZ_E04130 EUGRSUZ_E04136 EUGRSUZ_E04137 EUGRSUZ_E04138 EUGRSUZ_E04141 EUGRSUZ_E04147 EUGRSUZ_E04150 EUGRSUZ_E04153 EUGRSUZ_E04156 EUGRSUZ_E04157 EUGRSUZ_E04160 EUGRSUZ_E04165 EUGRSUZ_E04169 EUGRSUZ_E04171 EUGRSUZ_E04172 EUGRSUZ_E04175 EUGRSUZ_E04179
EUGRSUZ_E04180 EUGRSUZ_E04184 EUGRSUZ_E04192 EUGRSUZ_E04193 EUGRSUZ_E04194 EUGRSUZ_E04197 EUGRSUZ_E04199 EUGRSUZ_E04201 EUGRSUZ_F00164 EUGRSUZ_F00167 EUGRSUZ_F00170 EUGRSUZ_F00842 EUGRSUZ_F00845 EUGRSUZ_F00846 EUGRSUZ_F00848 EUGRSUZ_F00858 EUGRSUZ_F00861 EUGRSUZ_F00866 EUGRSUZ_F00868 EUGRSUZ_F00870 EUGRSUZ_F01015 EUGRSUZ_F01024 EUGRSUZ_F01027 EUGRSUZ_F01034 EUGRSUZ_F01035
EUGRSUZ_F01040 EUGRSUZ_F01041 EUGRSUZ_F01042 EUGRSUZ_F01044 EUGRSUZ_F01047 EUGRSUZ_F01048 EUGRSUZ_F01049 EUGRSUZ_F01050 EUGRSUZ_F01055 EUGRSUZ_F01056 EUGRSUZ_F01305 EUGRSUZ_F01310 EUGRSUZ_F01312 EUGRSUZ_F01313 EUGRSUZ_F01330 EUGRSUZ_F01332 EUGRSUZ_F01341 EUGRSUZ_F01343 EUGRSUZ_F01346 EUGRSUZ_F01349 EUGRSUZ_F01352 EUGRSUZ_F01353 EUGRSUZ_F01357 EUGRSUZ_F01359 EUGRSUZ_F01360
EUGRSUZ_F01362 EUGRSUZ_F02094 EUGRSUZ_F02096 EUGRSUZ_F02097 EUGRSUZ_F02099 EUGRSUZ_F02103 EUGRSUZ_F02284 EUGRSUZ_F02289 EUGRSUZ_F02290 EUGRSUZ_F02294 EUGRSUZ_F02510 EUGRSUZ_F02512 EUGRSUZ_F02803 EUGRSUZ_F02807 EUGRSUZ_F03371 EUGRSUZ_F03372 EUGRSUZ_F03373 EUGRSUZ_F03577 EUGRSUZ_F03872 EUGRSUZ_F03967 EUGRSUZ_F04180 EUGRSUZ_F04301 EUGRSUZ_F04306 EUGRSUZ_F04430 EUGRSUZ_F04434
EUGRSUZ_F04437 EUGRSUZ_F04440 EUGRSUZ_G00469 EUGRSUZ_G00941 EUGRSUZ_G00944 EUGRSUZ_G00951 EUGRSUZ_G01015 EUGRSUZ_G01055 EUGRSUZ_G01587 EUGRSUZ_G01593 EUGRSUZ_G01898 EUGRSUZ_G02060 EUGRSUZ_G02254 EUGRSUZ_G02287 EUGRSUZ_G02289 EUGRSUZ_G02294 EUGRSUZ_G02300 EUGRSUZ_G02930 EUGRSUZ_G02972 EUGRSUZ_G02973 EUGRSUZ_G02982 EUGRSUZ_G02985 EUGRSUZ_H00061 EUGRSUZ_H00062 EUGRSUZ_H00063
EUGRSUZ_H01060 EUGRSUZ_H01063 EUGRSUZ_H01309 EUGRSUZ_H01495 EUGRSUZ_H01549 EUGRSUZ_H01554 EUGRSUZ_H01556 EUGRSUZ_H01559 EUGRSUZ_H01563 EUGRSUZ_H01570 EUGRSUZ_H01574 EUGRSUZ_H01576 EUGRSUZ_H01579 EUGRSUZ_H01582 EUGRSUZ_H02301 EUGRSUZ_H02483 EUGRSUZ_H03156 EUGRSUZ_H03724 EUGRSUZ_H03801 EUGRSUZ_H03818 EUGRSUZ_H04149 EUGRSUZ_H04919 EUGRSUZ_H04921 EUGRSUZ_H04922 EUGRSUZ_H04927
EUGRSUZ_H05095 EUGRSUZ_I00684 EUGRSUZ_I00686 EUGRSUZ_I00762 EUGRSUZ_I00788 EUGRSUZ_I01932 EUGRSUZ_I02194 EUGRSUZ_I02734 EUGRSUZ_J01984 EUGRSUZ_K00016 EUGRSUZ_K00021 EUGRSUZ_K00031 EUGRSUZ_K00034 EUGRSUZ_K00346 EUGRSUZ_K00352 EUGRSUZ_K00353 EUGRSUZ_K00354 EUGRSUZ_K00360 EUGRSUZ_K00361 EUGRSUZ_K00367 EUGRSUZ_K00369 EUGRSUZ_K00400 EUGRSUZ_K00437 EUGRSUZ_K00441 EUGRSUZ_K00488
